Organism: Phaseolus vulgaris
Source: CommonbeanCyc enzyme list, placed on PMN pathways by enzyme name (computationally predicted pathway/genome database)

Reaction steps:
1. a plant soluble heteroglycan + maltose <=> a plant soluble heteroglycan + D-glucopyranose (EC 2.4.1.25)
   no enzyme is linked to this step in the database
2. D-glucopyranose + ATP => D-glucopyranose 6-phosphate + ADP + H+ (EC 2.7.1.1, 2.7.1.2)
   enzyme: hexokinase, encoded by Phvul.003G152600, Phvul.002G034000, Phvul.011G023700, Phvul.002G308400, Phvul.010G144900, Phvul.001G007000, Phvul.004G175500
   enzyme: glucokinase, encoded by Phvul.003G231300
3. D-glucopyranose 6-phosphate <=> α-D-glucopyranose 1-phosphate (EC 5.4.2.2)
   enzyme: phosphoglucomutase, encoded by Phvul.007G064900, Phvul.002G318400, Phvul.002G096000, Phvul.007G094900
4. a plant soluble heteroglycan + phosphate => a plant soluble heteroglycan + α-D-glucopyranose 1-phosphate (EC 2.4.1.1)
   no enzyme is linked to this step in the database
   follows step 1
5. α-D-glucopyranose 1-phosphate + UTP + H+ <=> UDP-α-D-glucose + diphosphate (EC 2.7.7.64, 2.7.7.9)
   no enzyme is linked to this step in the database
   follows step 3
6. α-D-glucose 6-phosphate <=> β-D-fructofuranose 6-phosphate (EC 5.3.1.9)
   enzyme: glucose-6-phosphate isomerase, encoded by Phvul.008G180200, Phvul.009G143550, Phvul.004G023500, Phvul.009G057500
   follows step 2
7. UDP-α-D-glucose + β-D-fructofuranose 6-phosphate => sucrose 6F-phosphate + UDP + H+ (EC 2.4.1.14)
   enzyme: sucrose phosphate synthase, encoded by Phvul.005G002600, Phvul.003G170100, Phvul.006G031700
   follows step 5
8. sucrose 6F-phosphate + H2O => sucrose + phosphate (EC 3.1.3.24)
   enzyme: sucrose phosphate phosphatase, encoded by Phvul.007G233700, Phvul.007G265500

Genes (21): Phvul.003G152600, Phvul.002G034000, Phvul.011G023700, Phvul.002G308400, Phvul.003G231300, Phvul.010G144900, Phvul.001G007000, Phvul.004G175500, Phvul.007G064900, Phvul.002G318400, Phvul.002G096000, Phvul.007G094900, Phvul.008G180200, Phvul.009G143550, Phvul.004G023500, Phvul.009G057500, Phvul.005G002600, Phvul.003G170100, Phvul.006G031700, Phvul.007G233700, Phvul.007G265500

Pathway name: sucrose biosynthesis II

Identifier: PWY-7238
Synonyms: sucrose biosynthesis II (from starch degradation intermediates); sucrose biosynthesis II (plant cytosol)
Pathway class: Sucrose Biosynthesis
Linked pathways: maltose -> TRANS-RXN-239 -> starch degradation II; D-glucopyranose -> starch degradation II -> glucose [in] => glucose [out]
Expected taxonomic range: Viridiplantae
Evidence in the reference record: experimental
References: PMID 16661543, 17080591, 20696445, 14996213, 23393426, 16640603, 16980562

Summary (from the reference record of this pathway):
General Background Sucrose is an important disaccharide in plants and plays a major role in moving carbon through the plant via the phloem from "source" tissues such as photosynthesizing leaves to "sink" tissues such as roots [PMID 23393426]. In the light, triose phosphate, the product of photosynthetic carbon fixation, is transported from the chloroplast into the cytoplasm where it is transformed to hexose phosphate by enzymes of the gluconeogenesis pathway. These hexoses are then used in sucrose biosynthesis. However, as shown in this pathway, sucrose is also produced from the degradation of starch reserves using maltose and β-D-glucopyranose exported from the chloroplast [PMID 23393426]. About This Pathway During starch breakdown in the chloroplast, maltose and β-D-glucopyranose are liberated through a cascade of different enzymatic reactions. maltose can then be transported to the cytosol via MEX1 while β-D-glucopyranose can be transported by pGlcT. In the cytosol, the maltose is used by DPE2 to attach glucosyl units to the poorly defined class of compounds referred to as Soluble HeteroGlycans (SHG). This liberates one glucose directly, but PHS2 can also liberate the deposited glucose from SHG in the form of α-D-glucopyranose 1-phosphate [PMID 16980562, 23393426, 16640603]. This can then be used in a series of reactions shared with the other sucrose biosynthesis pathway. Namely, α-D-glucopyranose 1-phosphate can be converted to UDP-α-D-glucose and then sucrose via a sucrose 6F-phosphate intermediate. Meanwhile, the β-D-glucopyranose derived from starch degradation can be converted to β-D-glucose 6-phosphate vias the activity of cytosolic hexokinase. This product can also then be funneled toward the production of α-D-glucopyranose 1-phosphate via the activity of a phosphoglucomutase. There is another enzyme that can form sucrose - EC 2.4.1.13, sucrose synthase. However, the name of this latter enzyme is misleading, since it has been shown that under most physiological conditions it catalyzes a sucrose cleavage reaction, and is thus involved in sucrose degradation (see sucrose degradation II (sucrose synthase)).
